Complex: Predicted complex KLHL9-USP25
Organism: Homo sapiens
Complex Portal accession: CPX-12802

Components:
- KLHL9 (Kelch-like protein 9, UniProt Q9P2J3)
- USP25 (Ubiquitin carboxyl-terminal hydrolase 25, UniProt Q9UHP3)

hu.MAP: huMAP3_03808.1
Evidence: machine learning method evidence used in automatic assertion (ECO:0008004)